Organism: Zea mays
Source: MapMan bin assignment (PLAZA 5.0)

Subgroup 1 (1):
LOC100284663

Subgroup 2 (1):
LOC100279605

Chaperone (3):
LOC100273005, LOC100283623, LOC100281966

Co-chaperone (2):
LOC100274479, Zm00001eb100890

Diphthine methyl ester synthase (1):
- LOC100191377 (uncharacterized LOC100191377)

Synthetase (1):
- LOC103627881 (diphthine--ammonia ligase)

Diphthine amidation accessory (1):
LOC100276398

MapMan bin: Protein biosynthesis > translation elongation > eEF2 mRNA-translocation factor activity > regulatory eEF2 diphthamide-modification
Identifier: 17.5.2.2
Parent bin: Protein biosynthesis > translation elongation > eEF2 mRNA-translocation factor activity
Child terms with annotated genes: Protein biosynthesis > translation elongation > eEF2 mRNA-translocation factor activity > regulatory eEF2 diphthamide-modification > diphthamide biosynthesis protein (DPH1) (1); Protein biosynthesis > translation elongation > eEF2 mRNA-translocation factor activity > regulatory eEF2 diphthamide-modification > diphthamide biosynthesis protein (DPH2) (1); Protein biosynthesis > translation elongation > eEF2 mRNA-translocation factor activity > regulatory eEF2 diphthamide-modification > diphthamide biosynthesis chaperone (DPH3) (3); Protein biosynthesis > translation elongation > eEF2 mRNA-translocation factor activity > regulatory eEF2 diphthamide-modification > diphthamide biosynthesis co-chaperone (DPH4) (2); Protein biosynthesis > translation elongation > eEF2 mRNA-translocation factor activity > regulatory eEF2 diphthamide-modification > diphthine methyl ester synthase (DPH5) (1); Protein biosynthesis > translation elongation > eEF2 mRNA-translocation factor activity > regulatory eEF2 diphthamide-modification > diphthamide synthetase (DPH6) (1); Protein biosynthesis > translation elongation > eEF2 mRNA-translocation factor activity > regulatory eEF2 diphthamide-modification > diphthine amidation accessory protein (DPH7) (1)
